# Pyruvate metabolism - Helicovermis profundi
KEGG pathway hprf00620
Organism: Helicovermis profundi (Prokaryotes > Bacteria > Clostridia > Helicovermis)
The steps and any description are KEGG's general ones. This genome's genes are matched to them by orthology.
Class: Metabolism > Carbohydrate metabolism

Pyruvate oxidation, pyruvate => acetyl-CoA (module M00307, complete in this genome):
1) Pyruvate + Thiamin diphosphate => 2-(alpha-Hydroxyethyl)thiamine diphosphate. Reaction R00014. No gene is listed for this step.
2) 2-(alpha-Hydroxyethyl)thiamine diphosphate + Enzyme N6-(lipoyl)lysine => [Dihydrolipoyllysine-residue acetyltransferase] S-acetyldihydrolipoyllysine + Thiamin diphosphate. Reaction R03270. No gene is listed for this step.
3) [Dihydrolipoyllysine-residue acetyltransferase] S-acetyldihydrolipoyllysine <=> Acetyl-CoA + Enzyme N6-(dihydrolipoyl)lysine. Reaction R02569. No gene is listed for this step.
- Alternative to steps 1-3: Pyruvate => Acetyl-CoA. Pyruvate + CoA + NAD+ <=> Acetyl-CoA + CO2 + NADH + H+ (R00209, EC 1.2.1.104). Catalysed by dihydrolipoyl dehydrogenase: lpdA (HLPR_14460). Alternatively: 2 Reduced ferredoxin + Acetyl-CoA + CO2 + 2 H+ <=> 2 Oxidized ferredoxin + Pyruvate + CoA (R01196, EC 1.2.7.1, 1.2.7.11). Catalysed by pyruvate ferredoxin oxidoreductase alpha subunit: HLPR_01100; pyruvate ferredoxin oxidoreductase beta subunit: porB (HLPR_01090); pyruvate ferredoxin oxidoreductase gamma subunit: porC (HLPR_01120); 2-oxoglutarate/2-oxoacid ferredoxin oxidoreductase subunit alpha: HLPR_05250, HLPR_13810; 2-oxoglutarate/2-oxoacid ferredoxin oxidoreductase subunit beta: HLPR_05260, HLPR_13800; pyruvate-ferredoxin/flavodoxin oxidoreductase: nifJ (HLPR_23880). Alternatively: Pyruvate + CoA + Oxidized flavodoxin <=> Acetyl-CoA + CO2 + Reduced flavodoxin (R10866, EC 1.2.8.1). Catalysed by pyruvate-ferredoxin/flavodoxin oxidoreductase: nifJ.
4) Enzyme N6-(dihydrolipoyl)lysine <=> Enzyme N6-(lipoyl)lysine. Enzyme N6-(dihydrolipoyl)lysine + NAD+ <=> Enzyme N6-(lipoyl)lysine + NADH + H+ (R07618, EC 1.8.1.4). Catalysed by dihydrolipoyl dehydrogenase: lpdA.

Phosphate acetyltransferase-acetate kinase pathway, acetyl-CoA => acetate (module M00579, complete in this genome):
1) Acetyl-CoA <=> Acetyl phosphate. Acetyl-CoA + Orthophosphate <=> CoA + Acetyl phosphate (R00230, EC 2.3.1.8). Catalysed by putative phosphotransacetylase: HLPR_19440.
2) Acetyl phosphate <=> Acetate. ATP + Acetate <=> ADP + Acetyl phosphate (R00315, EC 2.7.2.1). Catalysed by acetate kinase: HLPR_17490.

Further reactions:
- Pyruvate <=> Phosphoenolpyruvate. ATP + Pyruvate + Orthophosphate <=> AMP + Phosphoenolpyruvate + Diphosphate (R00206, EC 2.7.9.1). Catalysed by pyruvate, orthophosphate dikinase: ppdK (HLPR_19960).
- Phosphoenolpyruvate => Pyruvate. ATP + Pyruvate <=> ADP + Phosphoenolpyruvate (R00200, EC 2.7.1.40). Catalysed by pyruvate kinase: pyk (HLPR_20740).
- Acetyl-CoA => Acetoacetyl-CoA. 2 Acetyl-CoA <=> CoA + Acetoacetyl-CoA (R00238, EC 2.3.1.9). Catalysed by acetyl-CoA C-acetyltransferase: HLPR_02630.
- (S)-Malate <=> Pyruvate. (S)-Malate + NAD+ <=> Pyruvate + CO2 + NADH + H+ (R00214, EC 1.1.1.38). Catalysed by malate dehydrogenase (oxaloacetate-decarboxylating): HLPR_25120.
- Pyruvate => Oxaloacetate. ATP + Pyruvate + HCO3- <=> ADP + Orthophosphate + Oxaloacetate (R00344, EC 6.4.1.1). Catalysed by pyruvate carboxylase: HLPR_04310.
- Acetate <=> Acetyl-CoA. Succinyl-CoA + Acetate <=> Acetyl-CoA + Succinate (R10343, EC 2.8.3.18). Catalysed by succinyl-CoA:acetate CoA-transferase: HLPR_25130.
- Acetyl-CoA => Malonyl-CoA. ATP + Acetyl-CoA + HCO3- <=> ADP + Orthophosphate + Malonyl-CoA (R00742, EC 6.4.1.2). Catalysed by acetyl-CoA carboxylase, biotin carboxylase subunit: HLPR_14820; acetyl-CoA carboxylase carboxyl transferase subunit alpha: HLPR_14800; acetyl-CoA carboxylase carboxyl transferase subunit beta: accD (HLPR_14810); acetyl-CoA carboxylase biotin carboxyl carrier protein: accB (HLPR_14830).
- Acetyl-CoA => alpha-Isopropylmalate. alpha-Isopropylmalate + CoA <=> Acetyl-CoA + 3-Methyl-2-oxobutanoic acid + H2O (R01213, EC 2.3.3.13). Catalysed by 2-isopropylmalate synthase: HLPR_19040.
- Phosphoenolpyruvate => Pyruvate. Nucleoside triphosphate + Pyruvate <=> NDP + Phosphoenolpyruvate (R02320, EC 2.7.1.40). Catalysed by pyruvate kinase: pyk.
- Oxaloacetate => Pyruvate. Oxaloacetate + 2 Sodium cation <=> Pyruvate + CO2 + 2 Sodium cation (R12212, EC 7.2.4.2). Catalysed by oxaloacetate decarboxylase (Na+ extruding) subunit alpha: HLPR_19560; carboxybiotin decarboxylase: HLPR_25040.
- (S)-Malate <=> Fumarate. (S)-Malate <=> Fumarate + H2O (R01082, EC 4.2.1.2). Catalysed by fumarate hydratase subunit alpha: HLPR_25170; fumarate hydratase subunit beta: HLPR_25160.
- Acetaldehyde <=> Acetate. Acetaldehyde + NAD+ + H2O <=> Acetate + NADH + H+ (R00710, EC 1.2.1.3). Catalysed by aldehyde dehydrogenase (NAD+): HLPR_12650.
- (R)-S-Lactoylglutathione => (R)-Lactate. (R)-S-Lactoylglutathione + H2O <=> Glutathione + (R)-Lactate (R01736, EC 3.1.2.6). Catalysed by hydroxyacylglutathione hydrolase: HLPR_14470.
- (R)-S-Lactoylglutathione <=> Methylglyoxal. (R)-S-Lactoylglutathione <=> Glutathione + Methylglyoxal (R02530, EC 4.4.1.5). Catalysed by lactoylglutathione lyase: HLPR_04870.

Compounds on the reference map, across all species:
Pyruvate; Acetyl-CoA; Acetate; Oxaloacetate; Succinate; Formate; Thiamin diphosphate; Phosphoenolpyruvate; Malonyl-CoA; Acetaldehyde; Fumarate; (S)-Malate; (S)-Lactate; Acetyl phosphate; (R)-Lactate; Acetoacetyl-CoA; (S)-Lactaldehyde; Ethanol; Methylglyoxal; (R)-Lactaldehyde; (R)-2-Hydroxybutane-1,2,4-tricarboxylate; (R)-2-Ethylmalate; alpha-Isopropylmalate; Acetylenedicarboxylate; (R)-S-Lactoylglutathione; 2-Hydroxyethylenedicarboxylate; 2-(alpha-Hydroxyethyl)thiamine diphosphate; Acetyl adenylate; 2-Propylmalate; Enzyme N6-(lipoyl)lysine; Enzyme N6-(dihydrolipoyl)lysine; [Dihydrolipoyllysine-residue acetyltransferase] S-acetyldihydrolipoyllysine

Modules complete in this genome:
- Phosphate acetyltransferase-acetate kinase pathway, acetyl-CoA => acetate (M00579)
- Pyruvate oxidation, pyruvate => acetyl-CoA (M00307)

Related pathways:
- Glycolysis / Gluconeogenesis; Citrate cycle (TCA cycle); Fatty acid biosynthesis; Alanine, aspartate and glutamate metabolism; Glycine, serine and threonine metabolism; Valine, leucine and isoleucine biosynthesis; Lysine biosynthesis; Glyoxylate and dicarboxylate metabolism; Propanoate metabolism; Butanoate metabolism; Nicotinate and nicotinamide metabolism
